Target: Il18bp
Organism: Mus musculus (translated from human by orthology)
Evidence: text mining, prediction, high-throughput screens or automatic expansion of pathway diagrams; not curated as such by hand
Identifier: Q9Z0M9
Protein name: Interleukin-18-binding protein

Text-mined or predicted regulation:
- Cebpb (CCAAT/enhancer-binding protein beta) induces transcription of Il18bp [ExTRI, RegNetwork, TRED, DoRothEA confidence D; PMID 22004899]
- Cebpg (CCAAT/enhancer-binding protein gamma) induces transcription of Il18bp [ExTRI; PMID 22004899]
- Irf1 (Interferon regulatory factor 1) induces transcription of Il18bp [GEREDB; PMID 11180100]
- Transcription factors without a cited paper, each regulates transcription of Il18bp: Ets1 [PAZAR, DoRothEA confidence D]